One subsystem of EMBL GEMs Pseudovibrio axinellae DSM 24994, a genome-scale metabolic model of Pseudovibrio axinellae DSM 24994: 11 reactions and 15 genes.
The model file names no subsystems; reactions are grouped by the subsystem or pathway that their identifiers have in BiGG, VMH, KEGG or MetaCyc, so a group may be only a fragment of its pathway.

- Acetate + ATP ⇌ Acetyl phosphate + ADP in the cytosol. Acetate kinase (EC 2.7.2.15), encoded by WP_068000287.1 or WP_068006986.1.
- Acetyl-CoA + Phosphate ⇌ Acetyl phosphate + CoA in the cytosol. Phosphotransacetylase (EC 2.3.1.8), encoded by WP_068000289.1.
- Acetate + ATP + CoA → Acetyl-CoA + AMP + Diphosphate in the cytosol. Acetyl-CoA synthetase (EC 6.2.1.1), encoded by WP_068004687.1 or WP_068007866.1.
- Acetaldehyde + CoA + NAD+ ⇌ Acetyl-CoA + H+ + NADH in the cytosol. Acetaldehyde dehydrogenase (acetylating) (EC 1.2.1.10), encoded by WP_068009997.1.
- Acetyl-CoA + 2 H+ + 2 NADH → CoA + Ethanol + 2 NAD+ in the cytosol. Acetaldehyde dehydrogenase, encoded by WP_068009997.1.
- Ethanol + NAD+ ⇌ Acetaldehyde + H+ + NADH in the cytosol. Alcohol dehydrogenase (ethanol) (EC 1.1.1.71), encoded by WP_068001643.1 or WP_068006011.1 or WP_068006451.1 or WP_068009085.1 or WP_068009207.1 or WP_068009685.1 or WP_068009997.1.
- Acetaldehyde + H+ + NADH → Ethanol + NAD+ in the cytosol. Alcohol dehydrogenase  reverse rxn  acetaldehyde   ethanol (EC 1.1.1.71), encoded by WP_068001643.1 or WP_068006011.1 or WP_068006451.1 or WP_068009685.1.
- Acetol + H+ + NADPH → (S)-Propane-1,2-diol + NADP+ in the cytosol. Aldose reductase (acetol), no gene assigned.
- Reduced glutathione + D-Lactaldehyde + NAD+ ⇌ H+ + (R)-S-Lactoylglutathione + NADH in the cytosol. D-Lactaldehyde NAD+ oxidoreductase (glutathione-formylating), encoded by WP_068009085.1.
- H+ + Oxaloacetate → CO2 + Pyruvate in the cytosol. Oxaloacetate decarboxylase (EC 4.1.1.3), encoded by WP_068002240.1.
- CoA + Pyruvate → Acetyl-CoA + Formate in the cytosol. Pyruvate formate lyase (EC 2.3.1.54), encoded by WP_063288900.1 or (WP_063288900.1 and WP_068005774.1).

Genes: WP_068009997.1, WP_068000287.1, WP_068006986.1, WP_068004687.1, WP_068007866.1, WP_068001643.1, WP_068006011.1, WP_068006451.1, WP_068009685.1, WP_068009085.1, WP_068009207.1, WP_068002240.1, WP_063288900.1, WP_068005774.1, WP_068000289.1

Subsystem: Pyruvate metabolism